Organism: Flavobacterium frigoris. Proteins placed by automatic annotation (unreviewed entries).

Sub-pathway: protein N(6)-(lipoyl)lysine from octanoyl-[acyl-carrier-protein]
Step 1 of 2: lipoyl(octanoyl) transferase (EC 2.3.1.181). Genes: lipB (SAMN05444355_102134, A0A1H9FCC4)
  octanoyl-[ACP] + L-lysyl-[protein] = N(6)-octanoyl-L-lysyl-[protein] + holo-[ACP] + H(+) [RHEA:17665]
Step 2 of 2: lipoyl synthase (EC 2.8.1.8). Genes: lipA (SAMN05444355_106143, A0A1H9KYV2), lipA (SAMN05444355_11646, A0A1H9QG74)
  [[Fe-S] cluster scaffold protein carrying a second [4Fe-4S](2+) cluster] + N(6)-octanoyl-L-lysyl-[protein] + 2 oxidized [2Fe-2S]-[ferredoxin] + 2 S-adenosyl-L-methionine + 4 H(+) = [[Fe-S] cluster scaffold protein] + N(6)-[(R)-dihydrolipoyl]-L-lysyl-[protein] + 4 Fe(3+) + 2 hydrogen sulfide + 2 5'-deoxyadenosine + 2 L-methionine + 2 reduced [2Fe-2S]-[ferredoxin] [RHEA:16585]

Pathway: protein lipoylation via endogenous pathway (protein modification) in Flavobacterium frigoris.
